L-threonine biosynthesis in Natranaeroarchaeum sulfidigenes

Class: Amino-acid biosynthesis. Proteins placed by automatic annotation (unreviewed entries).

Sub-pathway: L-threonine from L-aspartate
Step 1 of 5: aspartate kinase (EC 2.7.2.4). Genes: AArcS_0008 (A0A897MLL2)
  L-aspartate + ATP = 4-phospho-L-aspartate + ADP [RHEA:23776]
Step 4 of 5: homoserine kinase (EC 2.7.1.39). Genes: thrB (AArcS_2946, A0A897MYH3)
  L-homoserine + ATP = O-phospho-L-homoserine + ADP + H(+) [RHEA:13985]
Step 5 of 5: threonine synthase (EC 4.2.3.1). Genes: thrC3 (AArcS_3104, A0A897MVJ1)
  O-phospho-L-homoserine + H2O = L-threonine + phosphate [RHEA:10840]

Not placed at a step:
Other members. Genes: thrA (AArcS_2794, A0A897MU34)
